Protein lipoylation via endogenous pathway in Chitinophaga ginsengisoli

Class: Protein modification. Proteins placed by automatic annotation (unreviewed entries).

Sub-pathway: protein N(6)-(lipoyl)lysine from octanoyl-[acyl-carrier-protein]
Step 1 of 2: lipoyl(octanoyl) transferase (EC 2.3.1.181). Genes: lipB (CLV42_106228, A0A2P8G7D6)
  octanoyl-[ACP] + L-lysyl-[protein] = N(6)-octanoyl-L-lysyl-[protein] + holo-[ACP] + H(+) [RHEA:17665]
Step 2 of 2: lipoyl synthase (EC 2.8.1.8). Genes: lipA (CLV42_106283, A0A2P8G7L5)
  [[Fe-S] cluster scaffold protein carrying a second [4Fe-4S](2+) cluster] + N(6)-octanoyl-L-lysyl-[protein] + 2 oxidized [2Fe-2S]-[ferredoxin] + 2 S-adenosyl-L-methionine + 4 H(+) = [[Fe-S] cluster scaffold protein] + N(6)-[(R)-dihydrolipoyl]-L-lysyl-[protein] + 4 Fe(3+) + 2 hydrogen sulfide + 2 5'-deoxyadenosine + 2 L-methionine + 2 reduced [2Fe-2S]-[ferredoxin] [RHEA:16585]
